# Wnt signaling pathway - Piliocolobus tephrosceles (Ugandan red Colobus)
KEGG pathway pteh04310
Organism: Piliocolobus tephrosceles (Ugandan red Colobus) (Eukaryotes > Animals > Mammals > Primates)
The steps and any description are KEGG's general ones. This genome's genes are matched to them by orthology.
Class: Environmental Information Processing > Signal transduction

Wnt proteins are secreted morphogens that are required for basic developmental processes, such as cell-fate specification, progenitor-cell proliferation and the control of asymmetric cell division, in many different species and organs. There are at least three different Wnt pathways: the canonical pathway, the planar cell polarity (PCP) pathway and the Wnt/Ca2+ pathway. In the canonical Wnt pathway, the major effect of Wnt ligand binding to its receptor is the stabilization of cytoplasmic beta-catenin through inhibition of the bea-catenin degradation complex. Beta-catenin is then free to enter the nucleus and activate Wnt-regulated genes through its interaction with TCF (T-cell factor) family transcription factors and concomitant recruitment of coactivators. Planar cell polarity (PCP) signaling leads to the activation of the small GTPases RHOA (RAS homologue gene-family member A) and RAC1, which activate the stress kinase JNK (Jun N-terminal kinase) and ROCK (RHO-associated coiled-coil-containing protein kinase 1) and leads to remodelling of the cytoskeleton and changes in cell adhesion and motility. WNT-Ca2+ signalling is mediated through G proteins and phospholipases and leads to transient increases in cytoplasmic free calcium that subsequently activate the kinase PKC (protein kinase C) and CAMKII (calcium calmodulin mediated kinase II) and the phosphatase calcineurin.

[Interactions and regulation (reference wiring, genes placed by orthology)]
- RSPO1 group (RSPO1, RSPO2, RSPO3, RSPO4) is linked to LGR4/LGR5/LGR6 (relation type not given).
- RSPO1 group inhibits RNF43 and ZNRF3.
- ZNRF3 inhibits FZD2 group (FZD2, FZD3, FZD4, FZD8, FZD5, FZD6, FZD7, FZD1, FZD10, FZD9).
- FZD2 group acts indirectly on DVL2/DVL3/DVL1.
- DVL2/DVL3/DVL1 inhibits GSK3B.
- DVL2/DVL3/DVL1 binds CSNK2A2/CSNK2A1/CSNK2B.
- GSK3B binds FRAT1/FRAT2.
- GSK3B inhibits CTNNB1 by phosphorylation.
- FRAT1/FRAT2 binds DVL2/DVL3/DVL1.
- CTNNB1 activates TCF7 group (TCF7, TCF7L1, TCF7L2, LEF1).
- TCF7 group induces expression of MYC, JUN, 111532931 [FOSL1], CCND1/CCND2/CCND3, PPARD and MMP7.
- RNF43 inhibits FZD2 group.
- PORCN activates WNT2 group (WNT2, WNT2B, WNT3, WNT3A, WNT4, WNT5B, WNT5A, WNT6, WNT7A, WNT7B, WNT8A, WNT8B, WNT9B, WNT9A, WNT10B, WNT10A, WNT11, WNT1, 111550237 [WNT16], 113224821 [WNT16]).
- WNT2 group activates FZD2 group and LRP6/111522423 [LRP5_6].
- LRP6/111522423 [LRP5_6] binds FZD2 group.
- CER1 inhibits WNT2 group.
- NOTUM inhibits WNT2 group.
- SFRP1 group (SFRP1, SFRP2, FRZB, SFRP4, SFRP5) inhibits WNT2 group and FZD2 group.
- CXXC4 inhibits DVL2/DVL3/DVL1.
- PRKACA/PRKACB/PRKACG binds PSEN1.
- PRKACA/PRKACB/PRKACG inhibits GSK3B.
- PRKACA/PRKACB/PRKACG phosphorylates CTNNB1.
- PSEN1 activates CTNNB1.
- CSNK1A1L/CSNK1A1 binds AXIN1/AXIN2 and CTNNB1.
- AXIN1/AXIN2 binds CSNK1E, DVL2/DVL3/DVL1, GSK3B, APC/111534247 [APC] and CTNNB1.
- APC/111534247 [APC] binds CTNNB1 and DVL2/DVL3/DVL1.
- LZTS2 inhibits CTNNB1.
- MAP3K7 phosphorylates NLK.
- NLK inhibits TCF7 group by phosphorylation.
- CHD8 inhibits CTNNB1.
- RUVBL1 binds TCF7 group and CTNNB1.
- SMAD4 activates TCF7 group.
- EP300/CREBBP binds TCF7 group.
- WIF1 inhibits WNT2 group.
- DKK4/DKK2/DKK1 inhibits LRP6/111522423 [LRP5_6].
- SOST inhibits LRP6/111522423 [LRP5_6].
- BAMBI activates LRP6/111522423 [LRP5_6] and FZD2 group by binding.
- BAMBI activates DVL2/DVL3/DVL1.
- APCDD1/APCDD1L inhibits WNT2 group and LRP6/111522423 [LRP5_6].
- NKD2/NKD1 activates DVL2/DVL3/DVL1.
- NKD2/NKD1 inhibits DVL2/DVL3/DVL1.
- DVL2/DVL3/DVL1 acts indirectly on RAC1/RAC2/RAC3.
- DVL2/DVL3/DVL1 binds VANGL2/VANGL1 and PRICKLE1/PRICKLE2/PRICKLE4.
- PRICKLE1/PRICKLE2/PRICKLE4 binds VANGL2/VANGL1.
- RAC1/RAC2/RAC3 activates MAPK10/MAPK9/MAPK8.
- SENP2 inhibits DVL2/DVL3/DVL1.
- TP53 acts indirectly on SIAH1/111536575 [SIAH1].
- SIAH1/111536575 [SIAH1] binds CACYBP/111549998 [CACYBP] and CTNNB1.
- CACYBP/111549998 [CACYBP] binds SKP1.
- SKP1 binds TBL1XR1/TBL1X.
- TBL1XR1/TBL1X binds APC/111534247 [APC].
- TBL1XR1/TBL1X ubiquitinates CTNNB1.
- APC/111534247 [APC] binds SKP1.
- BTRC/FBXW11 ubiquitinates CTNNB1.
- BTRC/FBXW11 binds SKP1.
- SKP1 binds CUL1.
- CUL1 binds RBX1/111532697 [RBX1].
- CTNNBIP1 inhibits CTNNB1.
- MCC inhibits CCAR2.
- CCAR2 inhibits SIRT1.
- SIRT1 inhibits CTNNB1.
- SOX17 inhibits TCF7 group.
- CTBP1/CTBP2 inhibits TCF7 group.
- TLE2 group (TLE2, TLE6, TLE7, TLE1, TLE3, 111543379 [GRO]) inhibits TCF7 group.
- CTNND2 inhibits TCF7 group.
- RHOA acts indirectly on MAPK10/MAPK9/MAPK8.
- RHOA dissociates from DAAM2/DAAM1.
- RHOA activates ROCK2.
- DAAM2/DAAM1 binds DVL2/DVL3/DVL1.
- WNT11 activates FZD2 group.
- FZD2 group binds GPC4, ROR1/ROR2 and RYK.
- INVS binds DVL2/DVL3/DVL1.
- WNT5B/WNT5A activates FZD2 group.
- FZD2 group acts indirectly on PLCB3 group (PLCB3, PLCB2, PLCB4, PLCB1).
- PLCB3 group is linked to CAMK2G group (CAMK2G, CAMK2D, CAMK2B, CAMK2A), PPP3CB group (PPP3CB, PPP3CC, PPP3CA, PPP3R2, PPP3R1) and PRKCA/PRKCB/PRKCG via Calcium cation.
- PPP3CB group dephosphorylates NFATC1 group (NFATC1, NFATC2, NFATC3, NFATC4).

[Genes]
- PORCN (111534356): protein-serine O-palmitoleoyltransferase porcupine isoform X1 [K00181; EC 2.3.1.250]
- WNT2 (111553419): protein Wnt-2 [K00182]
- WNT2B (111556053): protein Wnt-2b isoform X1 [K00182]
- WNT3 (111528374): proto-oncogene Wnt-3 [K00312]
- WNT3A (111536986): protein Wnt-3a [K00312]
- WNT4 (111547777): protein Wnt-4 [K00408]
- WNT5B (111520300): protein Wnt-5b [K00444]
- WNT5A (111524378): protein Wnt-5a [K00444]
- WNT6 (111546073): protein Wnt-6 [K00445]
- WNT7A (111529314): protein Wnt-7a [K00572]
- WNT7B (111549155): protein Wnt-7b isoform X1 [K00572]
- WNT8A (111527470): protein Wnt-8a isoform X1 [K00714]
- WNT8B (111538807): protein Wnt-8b [K00714]
- WNT9B (111528375): protein Wnt-9b isoform X1 [K01064]
- WNT9A (111537061): protein Wnt-9a [K01064]
- WNT10B (111542044): protein Wnt-10b [K01357]
- WNT10A (111546079): protein Wnt-10a [K01357]
- WNT11 (111540697): protein Wnt-11 [K01384]
- MMP7 (111539976): matrilysin [K01397; EC 3.4.24.23]
- 111550237: wingless-type MMTV integration site family, member 16 [K01558]
- 113224821: wingless-type MMTV integration site family, member 16 [K01558]
- CER1 (111543400): cerberus 1 [K01645]
- WIF1 (111551259): WNT inhibitory factor 1 [K01691]
- 111534247: adenomatous polyposis coli protein 2 [K02085]
- APC (111542693): adenomatous polyposis coli protein isoform X1 [K02085]
- CTNNB1 (111555526): catenin beta-1 [K02105]
- AXIN1 (111524116): axin-1 [K02157]
- DKK4 (111527701): dickkopf 1/2/4 [K02165]
- DKK2 (111547959): dickkopf 1/2/4 [K02165]
- DKK1 (111551294): dickkopf 1/2/4 [K02165]
- SFRP1 (111544104): secreted frizzled-related protein 1 [K02166]
- SFRP2 (111553229): secreted frizzled-related protein 2 [K02176]
- SFRP4 (111526824): secreted frizzled-related protein 4 [K02185]
- SFRP5 (111538686): secreted frizzled-related protein 5 [K02222]
- FZD2 (111525827): frizzled-2 [K02235]
- FZD3 (111545779): frizzled-3 [K02329]
- DVL2 (111521282): segment polarity protein dishevelled homolog DVL-2 [K02353]
- DVL3 (111523166): segment polarity protein dishevelled homolog DVL-3 [K02353]
- DVL1 (111526841): segment polarity protein dishevelled homolog DVL-1 isoform X1 [K02353]
- FZD4 (111540757): frizzled-4 [K02354]
- FZD8 (111546690): frizzled-8 [K02375]
- FZD5 (111547737): frizzled-5 [K02375]
- FZD6 (111551484): frizzled-6 [K02376]
- FZD7 (111545811): frizzled-7 [K02432]
- FZD1 (111552479): frizzled-1 [K02432]
- TCF7 (111529175): transcription factor 7 isoform X1 [K02620]
- PRKCA (111542503): protein kinase C alpha type isoform X1 [K02677; EC 2.7.11.13]
- FZD10 (111522969): frizzled-10 [K02842]
- FZD9 (111547022): frizzled-9 [K02842]
- 111522423: LOW QUALITY PROTEIN: low-density lipoprotein receptor-related protein 5-like [K03068]
- LRP6 (111552076): low-density lipoprotein receptor-related protein 6 isoform X1 [K03068]
- FRAT1 (111538755): proto-oncogene FRAT1 [K03069]
- GSK3B (111543871): glycogen synthase kinase-3 beta isoform X1 [K03083; EC 2.7.11.26]
- SKP1 (111529166): S-phase kinase-associated protein 1 [K03094]
- FRAT2 (111534487): GSK-3-binding protein FRAT2 [K03096]
- CSNK2A2 (111541300): casein kinase II subunit alpha' [K03097; EC 2.7.11.1]
- CSNK2A1 (111548112): casein kinase II subunit alpha [K03097; EC 2.7.11.1]
- CSNK2B (111523947): casein kinase II subunit beta isoform X1 [K03115]
- WNT1 (111542045): proto-oncogene Wnt-1 [K03209]
- NKD2 (111528335): naked cuticle [K03213]
- NKD1 (111541242): naked cuticle [K03213]
- CXXC4 (111547961): CXXC-type zinc finger protein 4 [K03344]
- SENP2 (111523137): sentrin-specific protease 2 isoform X1 [K03345; EC 3.4.22.68]
- CUL1 (111551417): cullin-1 [K03347]
- BTRC (111538928): F-box/WD repeat-containing protein 1A isoform X1 [K03362]
- FBXW11 (111547216): F-box/WD repeat-containing protein 11 isoform X1 [K03362]
- 111532697: E3 ubiquitin-protein ligase RBX1-like [K03868; EC 2.3.2.32]
- RBX1 (111548968): E3 ubiquitin-protein ligase RBX1 [K03868; EC 2.3.2.32]
- LGR5 (111552352): leucine-rich repeat-containing G protein-coupled receptor 5 [K04308]
- LGR4 (111554694): leucine-rich repeat-containing G protein-coupled receptor 4 [K04309]
- PRKACA (111523821): LOW QUALITY PROTEIN: cAMP-dependent protein kinase catalytic subunit alpha [K04345; EC 2.7.11.11]
- PRKACB (111540404): cAMP-dependent protein kinase catalytic subunit beta isoform X1 [K04345; EC 2.7.11.11]
- PRKACG (111543418): cAMP-dependent protein kinase catalytic subunit gamma isoform X1 [K04345; EC 2.7.11.11]
- PPP3CB (111537850): serine/threonine-protein phosphatase 2B catalytic subunit beta isoform isoform X1 [K04348; EC 3.1.3.16]
- PPP3CC (111545684): serine/threonine-protein phosphatase 2B catalytic subunit gamma isoform isoform X1 [K04348; EC 3.1.3.16]
- PPP3CA (111547968): serine/threonine-protein phosphatase 2B catalytic subunit alpha isoform isoform X1 [K04348; EC 3.1.3.16]
- MYC (111550563): myc proto-oncogene protein [K04377]
- AXIN2 (111542510): axin-2 isoform X1 [K04385]
- RAC1 (111530500): ras-related C3 botulinum toxin substrate 1 [K04392]
- MAP3K7 (111538092): mitogen-activated protein kinase kinase kinase 7 isoform X1 [K04427; EC 2.7.11.25]
- MAPK10 (111530867): mitogen-activated protein kinase 10 isoform X1 [K04440; EC 2.7.11.24]
- MAPK9 (111535725): mitogen-activated protein kinase 9 isoform X1 [K04440; EC 2.7.11.24]
- MAPK8 (111554538): mitogen-activated protein kinase 8 isoform X1 [K04440; EC 2.7.11.24]
- NFATC1 (111551042): nuclear factor of activated T-cells, cytoplasmic 1 isoform X1 [K04446]
- JUN (111523160): transcription factor AP-1 [K04448]
- TP53 (111527100): cellular tumor antigen p53 isoform X1 [K04451]
- NLK (111520786): serine/threonine-protein kinase NLK isoform X1 [K04468; EC 2.7.11.24]
- TCF7L1 (111551134): transcription factor 7-like 1 [K04490]
- TCF7L2 (111538904): transcription factor 7-like 2 isoform X1 [K04491]
- LEF1 (111547880): lymphoid enhancer-binding factor 1 isoform X1 [K04492]
- CTNNBIP1 (111544652): beta-catenin-interacting protein 1 (inhibitor of beta-catenin and Tcf-4) [K04493]
- CHD8 (111554808): chromodomain-helicase-DNA-binding protein 8 isoform X1 [K04494; EC 5.6.2.-]
- SOX17 (111521086): transcription factor SOX-17 [K04495]
- CTBP1 (111539055): C-terminal-binding protein 1 isoform X1 [K04496; EC 1.1.1.428]
- CTBP2 (111550808): C-terminal-binding protein 2 isoform X1 [K04496; EC 1.1.1.428]
- TLE2 (111520709): transducin-like enhancer protein 2 [K04497]
- TLE6 (111520711): transducin-like enhancer protein 6 [K04497]
- TLE7 (111541482): transducin-like enhancer protein 7 [K04497]
- 111543379: transducin-like enhancer protein 4 isoform X1 [K04497]
- TLE1 (111543383): transducin-like enhancer protein 1 isoform X1 [K04497]
- TLE3 (111548321): transducin-like enhancer protein 3 isoform X1 [K04497]
- EP300 (111548964): histone acetyltransferase p300 isoform X1 [K04498; EC 2.3.1.48]
- CREBBP (111551734): CREB-binding protein isoform X1 [K04498; EC 2.3.1.48]
- RUVBL1 (111544884): ruvB-like 1 [K04499; EC 5.6.2.4]
- SMAD4 (111539654): mothers against decapentaplegic homolog 4 [K04501]
- 111532931: fos-related antigen 1-like [K04502]
- CCND1 (111522272): G1/S-specific cyclin-D1 [K04503]
- PPARD (111542958): peroxisome proliferator-activated receptor delta isoform X1 [K04504]
- PSEN1 (111520458): presenilin-1 isoform X1 [K04505; EC 3.4.23.-]
- SIAH1 (111524432): E3 ubiquitin-protein ligase SIAH1 isoform X2 [K04506; EC 2.3.2.27]
- 111536575: E3 ubiquitin-protein ligase SIAH1-like [K04506; EC 2.3.2.27]
- CACYBP (111539363): calcyclin binding protein [K04507]
- 111549998: calcyclin binding protein [K04507]
- TBL1XR1 (111521399): F-box-like/WD repeat-containing protein TBL1XR1 isoform X1 [K04508]
- TBL1X (111531465): F-box-like/WD repeat-containing protein TBL1X isoform X3 [K04508]
- VANGL2 (111543997): vang-like [K04510]
- VANGL1 (111549562): vang-like [K04510]
- PRICKLE1 (111520215): prickle [K04511]
- PRICKLE2 (111533714): prickle [K04511]
- PRICKLE4 (111543036): prickle [K04511]
- DAAM2 (111543011): disheveled-associated activator of morphogenesis 2 isoform X1 [K04512]
- DAAM1 (111555447): disheveled-associated activator of morphogenesis 1 [K04512]
- RHOA (111555593): transforming protein RhoA [K04513]
- CAMK2G (111537843): calcium/calmodulin-dependent protein kinase type II subunit gamma isoform X1 [K04515; EC 2.7.11.17]
- CAMK2D (111547908): calcium/calmodulin-dependent protein kinase type II subunit delta isoform X1 [K04515; EC 2.7.11.17]
- CAMK2B (111552236): calcium/calmodulin-dependent protein kinase type II subunit beta isoform X1 [K04515; EC 2.7.11.17]
- CAMK2A (111552636): calcium/calmodulin-dependent protein kinase type II subunit alpha isoform X1 [K04515; EC 2.7.11.17]
- CELSR1 (111549116): cadherin EGF LAG seven-pass G-type receptor 1 [K04600]
- 111556033: cadherin EGF LAG seven-pass G-type receptor 2 [K04601]
- CELSR3 (111555584): cadherin EGF LAG seven-pass G-type receptor 3 [K04602]
- ROR1 (111541427): inactive tyrosine-protein kinase transmembrane receptor ROR1 [K05122; EC 2.7.10.1]
- ROR2 (111525774): tyrosine-protein kinase transmembrane receptor ROR2 [K05123; EC 2.7.10.1]
- RYK (111523352): tyrosine-protein kinase RYK isoform X1 [K05128; EC 2.7.10.1]
- PLCB3 (111522292): 1-phosphatidylinositol 4,5-bisphosphate phosphodiesterase beta-3 [K05858; EC 3.1.4.11]
- PLCB2 (111524236): 1-phosphatidylinositol 4,5-bisphosphate phosphodiesterase beta-2 isoform X1 [K05858; EC 3.1.4.11]
- PLCB4 (111546451): 1-phosphatidylinositol 4,5-bisphosphate phosphodiesterase beta-4 [K05858; EC 3.1.4.11]
- PLCB1 (111546452): 1-phosphatidylinositol 4,5-bisphosphate phosphodiesterase beta-1 isoform X1 [K05858; EC 3.1.4.11]
- PPP3R2 (111536216): calcineurin subunit B type 2 [K06268]
- PPP3R1 (111550575): calcineurin subunit B type 1 isoform X1 [K06268]
- RAC2 (111549042): ras-related C3 botulinum toxin substrate 2 [K07860]
- RAC3 (111527658): ras-related C3 botulinum toxin substrate 3 isoform X2 [K07861]
- GPC4 (111531598): glypican 4 [K08110]
- LGR6 (111522686): leucine-rich repeat-containing G protein-coupled receptor 6 [K08399]
- CSNK1A1L (111540407): casein kinase I [K08957; EC 2.7.11.1]
- CSNK1A1 (111552628): casein kinase I isoform X1 [K08957; EC 2.7.11.1]
- CSNK1E (111549018): casein kinase I isoform X1 [K08960; EC 2.7.11.1]
- CCND2 (111535839): G1/S-specific cyclin-D2 [K10151]
- CCND3 (111543039): G1/S-specific cyclin-D3 isoform X1 [K10152]
- BAMBI (111528042): BMP and activin membrane-bound inhibitor [K10162]
- SIRT1 (111537942): NAD-dependent protein deacetylase sirtuin-1 isoform X1 [K11411; EC 2.3.1.286]
- RNF43 (111537631): E3 ubiquitin-protein ligase RNF43 isoform X1 [K15694; EC 2.3.2.27]
- ZNRF3 (111525353): E3 ubiquitin-protein ligase ZNRF3 [K16273; EC 2.3.2.27]
- SOST (111525849): sclerostin [K16834]
- NFATC2 (111521034): nuclear factor of activated T-cells, cytoplasmic 2 isoform X1 [K17332]
- NFATC3 (111541379): nuclear factor of activated T-cells, cytoplasmic 3 isoform X1 [K17333]
- NFATC4 (111552902): nuclear factor of activated T-cells, cytoplasmic 4 isoform X1 [K17334]
- ROCK2 (111532006): rho-associated protein kinase 2 [K17388; EC 2.7.11.39]
- RSPO1 (111529596): R-spondin 1 [K19471]
- INVS (111536355): inversin isoform X1 [K19626]
- PRKCB (111524197): protein kinase C beta type isoform X1 [K19662; EC 2.7.11.13]
- PRKCG (111530493): protein kinase C gamma type isoform X1 [K19663; EC 2.7.11.13]
- NOTUM (111531826): palmitoleoyl-protein carboxylesterase NOTUM [K19882; EC 3.1.1.98]
- ANKRD6 (111538081): ankyrin repeat domain-containing protein 6 isoform X1 [K21435]
- CCN4 (111549712): CCN family member 4 [K22471]
- RSPO2 (111550034): R-spondin 2 [K23097]
- RSPO3 (111554945): R-spondin 3 [K23098]
- RSPO4 (111548034): R-spondin 4 [K23099]
- CBY1 (111549011): protein chibby homolog 1 isoform X1 [K23402]
- CTNND2 (111546800): catenin delta-2 [K23491]
- SMAD3 (111548349): mothers against decapentaplegic homolog 3 isoform X1 [K23605]
- FRZB (111542797): secreted frizzled-related protein 3 [K25481]
- CCDC88C (111538220): protein Daple [K25811]
- APCDD1 (111553614): protein APCDD1 [K25812]
- APCDD1L (111555640): protein APCDD1 [K25812]
- CCAR2 (111545691): cell cycle and apoptosis regulator protein 2 isoform X1 [K25816]
- LZTS2 (111538818): leucine zipper putative tumor suppressor 2 [K26471]
- MCC (111530473): colorectal mutant cancer protein [K26734]
